Organism: Zea mays
Source: MapMan bin assignment (PLAZA 5.0)

Genes assigned to this bin (6):
- LOC606461 (shugoshin centromeric cohesion 1)
- Zm00001eb046680
- Zm00001eb102110
- Zm00001eb177130
- Zm00001eb377020
- Zm00001eb425500

MapMan bin: Cell cycle organisation > mitosis and meiosis > sister chromatid separation > cohesin dissociation > centromeric cohesion protection factor (SGO)
Identifier: 13.3.4.4.2
Parent bin: Cell cycle organisation > mitosis and meiosis > sister chromatid separation > cohesin dissociation
